A KEGG organism pathway
Organism: Amycolatopsis rhabdoformis (Prokaryotes > Bacteria > Actinomycetota > Amycolatopsis)
Genes are placed on KEGG's reference pathway by orthology. The organism may not use every step.
Only part of this genome's gene assignments is listed here.

Reaction sequence 1 (genes listed for only part of it):
1) L-Glutamate => 4-Aminobutanoate. Reaction R00261.
2) 4-Aminobutanoate <=> Succinate semialdehyde. 4-Aminobutanoate + 2-Oxoglutarate <=> Succinate semialdehyde + L-Glutamate (R01648, EC 2.6.1.19). Catalysed by 4-aminobutyrate aminotransferase: VSH64_28795, VSH64_38065; 4-aminobutyrate aminotransferase / (S)-3-amino-2-methylpropionate transaminase / 5-aminovalerate transaminase: gabT (VSH64_43495).
3) Succinate semialdehyde => Succinate. Succinate semialdehyde + NAD+ + H2O <=> Succinate + NADH + H+ (R00713, EC 1.2.1.16). Catalysed by succinate-semialdehyde dehydrogenase / glutarate-semialdehyde dehydrogenase: VSH64_20790. Alternatively: Succinate semialdehyde + NADP+ + H2O <=> Succinate + NADPH + H+ (R00714, EC 1.2.1.16, 1.2.1.79). Catalysed by succinate-semialdehyde dehydrogenase / glutarate-semialdehyde dehydrogenase: VSH64_20790.

Further reactions:
- Acetyl-CoA <=> Acetoacetyl-CoA. 2 Acetyl-CoA <=> CoA + Acetoacetyl-CoA (R00238, EC 2.3.1.9). Catalysed by acetyl-CoA C-acetyltransferase: VSH64_28875, VSH64_29875, VSH64_36320.
- Acetoacetate => Acetoacetyl-CoA. ATP + Acetoacetate + CoA <=> AMP + Diphosphate + Acetoacetyl-CoA (R01357, EC 6.2.1.16). Catalysed by acetoacetyl-CoA synthetase: VSH64_38635.
- Succinate <=> Fumarate. Quinone + Succinate <=> Hydroquinone + Fumarate (R02164, EC 1.3.5.1). Catalysed by succinate dehydrogenase flavoprotein subunit: sdhA (VSH64_41795); succinate dehydrogenase membrane anchor subunit: VSH64_41800.
- Pyruvate => (S)-2-Acetolactate. (S)-2-Acetolactate + CO2 <=> 2 Pyruvate (R00226, EC 2.2.1.6). Catalysed by acetolactate synthase I/III small subunit: ilvN (VSH64_46590).
- (R)-Acetoin <=> (R,R)-Butane-2,3-diol. (R,R)-Butane-2,3-diol + NAD+ <=> (R)-Acetoin + NADH + H+ (R02946, EC 1.1.1.4). Catalysed by (R,R)-butanediol dehydrogenase / meso-butanediol dehydrogenase / diacetyl reductase: VSH64_10300; meso-butanediol dehydrogenase / (S,S)-butanediol dehydrogenase / diacetyl reductase: VSH64_19225.
- Diacetyl => (R)-Acetoin. (R)-Acetoin + NAD+ <=> Diacetyl + NADH + H+ (R02855, EC 1.1.1.303). Catalysed by (R,R)-butanediol dehydrogenase / meso-butanediol dehydrogenase / diacetyl reductase: VSH64_10300; meso-butanediol dehydrogenase / (S,S)-butanediol dehydrogenase / diacetyl reductase: VSH64_19225.
- Diacetyl => (S)-Acetoin. Diacetyl + NADH + H+ <=> (S)-Acetoin + NAD+ (R09078, EC 1.1.1.304). Catalysed by meso-butanediol dehydrogenase / (S,S)-butanediol dehydrogenase / diacetyl reductase: VSH64_19225; meso-butanediol dehydrogenase / (S,S)-butanediol dehydrogenase / diacetyl reductase: VSH64_10310.
- (S)-Acetoin <=> (S,S)-Butane-2,3-diol. (S,S)-Butane-2,3-diol + NAD+ <=> (S)-Acetoin + NADH + H+ (R03707, EC 1.1.1.76). Catalysed by meso-butanediol dehydrogenase / (S,S)-butanediol dehydrogenase / diacetyl reductase: VSH64_19225; meso-butanediol dehydrogenase / (S,S)-butanediol dehydrogenase / diacetyl reductase: VSH64_10310.
- Pyruvate => Acetyl-CoA. 2 Reduced ferredoxin + Acetyl-CoA + CO2 + 2 H+ <=> 2 Oxidized ferredoxin + Pyruvate + CoA (R01196, EC 1.2.7.11). Catalysed by 2-oxoglutarate/2-oxoacid ferredoxin oxidoreductase subunit alpha: VSH64_40340; 2-oxoglutarate/2-oxoacid ferredoxin oxidoreductase subunit beta: VSH64_40335.
- Butanal => Butanoyl-CoA. Butanal + CoA + NAD+ <=> Butanoyl-CoA + NADH + H+ (R01172, EC 1.2.1.10). Catalysed by acetaldehyde dehydrogenase: VSH64_22205, VSH64_31445.
- Crotonoyl-CoA <=> (S)-3-Hydroxybutanoyl-CoA. (S)-3-Hydroxybutanoyl-CoA <=> Crotonoyl-CoA + H2O (R03026, EC 4.2.1.17). Catalysed by enoyl-CoA hydratase: VSH64_06600, VSH64_27500, VSH64_46215; 3-hydroxyacyl-CoA dehydrogenase / enoyl-CoA hydratase / 3-hydroxybutyryl-CoA epimerase: VSH64_28870.
- (S)-3-Hydroxybutanoyl-CoA <=> Acetoacetyl-CoA. (S)-3-Hydroxybutanoyl-CoA + NAD+ <=> Acetoacetyl-CoA + NADH + H+ (R01975, EC 1.1.1.35). Catalysed by 3-hydroxyacyl-CoA dehydrogenase / enoyl-CoA hydratase / 3-hydroxybutyryl-CoA epimerase: VSH64_28870.
- (S)-3-Hydroxybutanoyl-CoA <=> (R)-3-Hydroxybutanoyl-CoA (R03276, EC 5.1.2.3). Catalysed by 3-hydroxyacyl-CoA dehydrogenase / enoyl-CoA hydratase / 3-hydroxybutyryl-CoA epimerase: VSH64_28870.
- meso-2,3-Butanediol <=> (S)-Acetoin. meso-2,3-Butanediol + NAD+ <=> (S)-Acetoin + NADH + H+ (R10504, EC 1.1.1.-). Catalysed by (R,R)-butanediol dehydrogenase / meso-butanediol dehydrogenase / diacetyl reductase: VSH64_10300.
- meso-2,3-Butanediol <=> (R)-Acetoin. meso-2,3-Butanediol + NAD+ <=> (R)-Acetoin + NADH + H+ (R10505, EC 1.1.1.-). Catalysed by meso-butanediol dehydrogenase / (S,S)-butanediol dehydrogenase / diacetyl reductase: VSH64_19225; meso-butanediol dehydrogenase / (S,S)-butanediol dehydrogenase / diacetyl reductase: VSH64_10310.

Name of this pathway: Butanoate metabolism - Amycolatopsis rhabdoformis
KEGG pathway arhd00650
Class: Metabolism > Carbohydrate metabolism
